One subsystem of EMBL GEMs Legionella londiniensis ATCC 49505, a genome-scale metabolic model of Legionella londiniensis ATCC 49505: 6 reactions and 3 genes.
The model file names no subsystems; reactions are grouped by the subsystem or pathway that their identifiers have in BiGG, VMH, KEGG or MetaCyc, so a group may be only a fragment of its pathway.

reaction | equation | compartment | EC | gene rule | PMID
Acetyl CoA C acyltransferase  decanoyl CoA | Acetyl-CoA + Decanoyl CoA <-> 3-Oxododecanoyl-CoA + CoA | cytosol | 2.3.1.16 | WP_058529344.1 | -
Acetyl CoA C acyltransferase  dodecanoyl CoA | Acetyl-CoA + Dodecanoyl CoA n C120CoA <-> 3-Oxotetradecanoyl-CoA + CoA | cytosol | - | WP_058529344.1 | -
Acyl CoA dehydrogenase  2 methylbutnoyl CoA | O2 + 2 2-Methylbutanoyl-CoA -> 2 H2O + 2 Trans-2-Methylbut-2-enoyl-CoA | cytosol | 1.3.99.2 | - | -
Acyl CoA dehydrogenase  decanoyl CoA | NAD+ + Decanoyl CoA <-> Trans-Dec-2-enoyl-CoA + H+ + NADH | cytosol | 1.1.1, 1.3.99.3 | WP_058529299.1 | -
Acyl CoA dehydrogenase  dodecanoyl CoA | NAD+ + Dodecanoyl CoA n C120CoA <-> H+ + NADH + Trans Dodec 2 enoyl CoA | cytosol | - | WP_058529299.1 | -
3 hydroxyacyl CoA dehydrogenase | NAD+ + 3-Hydroxy-2-methylpropanoate -> H+ + NADH + S Methylmalonate semialdehyde | cytosol | - | WP_058529343.1 | -

Subsystem: Lipids